Purine nucleoside salvage in Geodermatophilus aquaeductus

Class: Purine metabolism. Proteins placed by automatic annotation (unreviewed entries).

Member: purine-nucleoside phosphorylase (EC 2.4.2.1). Genes: SAMN06273567_10163 (A0A521AEU4)
  a purine 2'-deoxy-D-ribonucleoside + phosphate = a purine nucleobase + 2-deoxy-alpha-D-ribose 1-phosphate [RHEA:36431]
